A KEGG organism pathway
Organism: Aquabacter sp. L1I39 (Prokaryotes > Bacteria > Alphaproteobacteria > Aquabacter)
Derived from the reference map by orthology, which does not show that the pathway is active here.

Reaction sequence 1 (genes listed for only part of it)
(1) Chorismate <=> 4-Hydroxybenzoate. Reaction R01302. No gene is listed for this step.
(2) 4-Hydroxybenzoate + all-trans-Polyprenyl diphosphate => 4-Hydroxy-3-polyprenylbenzoate. all-trans-Polyprenyl diphosphate + 4-Hydroxybenzoate <=> 4-Hydroxy-3-polyprenylbenzoate + Diphosphate (R05000, EC 2.5.1.39). Catalysed by 4-hydroxybenzoate polyprenyltransferase: J5J86_08805.
(3) 4-Hydroxy-3-polyprenylbenzoate => 2-Polyprenylphenol. 2-Polyprenylphenol + CO2 <=> 4-Hydroxy-3-polyprenylbenzoate (R04985, EC 4.1.1.98). Catalysed by flavin prenyltransferase: J5J86_15475.
(4) 2-Polyprenylphenol => 2-Polyprenyl-6-hydroxyphenol. Reaction R13439. No gene is listed for this step.
(5) 2-Polyprenyl-6-hydroxyphenol => 2-Polyprenyl-6-methoxyphenol. 2-Polyprenyl-6-hydroxyphenol + S-Adenosyl-L-methionine <=> 2-Polyprenyl-6-methoxyphenol + S-Adenosyl-L-homocysteine (R08769, EC 2.1.1.222). Catalysed by 2-polyprenyl-6-hydroxyphenyl methylase / 3-demethylubiquinone-9 3-methyltransferase: ubiG (J5J86_20435).
(6) 2-Polyprenyl-6-methoxyphenol => 2-Methoxy-6-all-trans-polyprenyl-1,4-benzoquinol. Reaction R13440. No gene is listed for this step.
(7) 2-Methoxy-6-all-trans-polyprenyl-1,4-benzoquinol => 5-Methoxy-2-methyl-3-(all-trans-polyprenyl)benzene-1,4-diol. S-Adenosyl-L-methionine + 2-Methoxy-6-all-trans-polyprenyl-1,4-benzoquinol <=> S-Adenosyl-L-homocysteine + 5-Methoxy-2-methyl-3-(all-trans-polyprenyl)benzene-1,4-diol (R09737, EC 2.1.1.201). Catalysed by demethylmenaquinone methyltransferase / 2-methoxy-6-polyprenyl-1,4-benzoquinol methylase: ubiE (J5J86_19990).
(8) 5-Methoxy-2-methyl-3-(all-trans-polyprenyl)benzene-1,4-diol => 3-Demethylubiquinol. Reaction R13441. No gene is listed for this step.
(9) 3-Demethylubiquinol => Ubiquinol. S-Adenosyl-L-methionine + 3-Demethylubiquinol <=> S-Adenosyl-L-homocysteine + Ubiquinol (R12657, EC 2.1.1.64). Catalysed by 2-polyprenyl-6-hydroxyphenyl methylase / 3-demethylubiquinone-9 3-methyltransferase: ubiG.

Further reactions
  2-Succinylbenzoyl-CoA <=> 1,4-Dihydroxy-2-naphthoyl-CoA. 2-Succinylbenzoyl-CoA <=> 1,4-Dihydroxy-2-naphthoyl-CoA + H2O (R07263, EC 4.1.3.36). Catalysed by naphthoate synthase: J5J86_20290.
  Demethylmenaquinol => Menaquinol. Demethylmenaquinol + S-Adenosyl-L-methionine <=> Menaquinol + S-Adenosyl-L-homocysteine (R09736, EC 2.1.1.163). Catalysed by demethylmenaquinone methyltransferase / 2-methoxy-6-polyprenyl-1,4-benzoquinol methylase: ubiE.
  Phylloquinone => Phylloquinol. Phylloquinone + NADH + H+ <=> Phylloquinol + NAD+ (R03816, EC 1.6.5.2). Catalysed by NAD(P)H dehydrogenase (quinone): wrbA (J5J86_21890).
  Menaquinone => Menaquinol. Menaquinone + H+ + NADH <=> Menaquinol + NAD+ (R02964, EC 1.6.5.2). Catalysed by NAD(P)H dehydrogenase (quinone): wrbA.
  4-Hydroxybenzoyl-CoA => 4-Hydroxybenzoate. 4-Hydroxybenzoyl-CoA + H2O <=> 4-Hydroxybenzoate + CoA (R01301, EC 3.1.2.23). Catalysed by 4-hydroxybenzoyl-CoA thioesterase: J5J86_10615.
  2-Polyprenyl-6-methoxy-1,4-benzoquinone + S-Adenosyl-L-methionine <=> 2-Polyprenyl-3-methyl-6-methoxy-1,4-benzoquinone + S-Adenosyl-L-homocysteine (R08774). Catalysed by demethylmenaquinone methyltransferase / 2-methoxy-6-polyprenyl-1,4-benzoquinol methylase: ubiE.

Name of this pathway: Ubiquinone and other terpenoid-quinone biosynthesis - Aquabacter sp. L1I39
KEGG pathway aqi00130
Class: Metabolism > Metabolism of cofactors and vitamins

Ubiquinone (UQ), also called coenzyme Q, and plastoquinone (PQ) are electron carriers in oxidative phosphorylation and photosynthesis, respectively. The quinoid nucleus of ubiquinone is derived from the shikimate pathway; 4-hydroxybenzoate is directly formed from chorismate in bacteria, while it can be formed from either chorismate or tyrosine in yeast. The following biosynthesis of terpenoid moiety involves reactions of prenylation, decarboxylation, and three hydroxylations alternating with three methylations. The order of these reactions are somewhat different between bacteria and yeast. Phylloquinone (vitamin K1), menaquinone (vitamin K2), and tocopherol (vitamin E) are fat-soluble vitamins. Phylloquinone is a compound present in all photosynthetic plants serving as a cofactor for photosystem I-mediated electron transport. Menaquinone is an obligatory component of the electron-transfer pathway in bacteria.
